RNA processing > organelle machinery > pre-mRNA splicing
Arabidopsis thaliana, MapMan bin assignment (PLAZA 5.0)

Identifier: 16.11.4
Parent bin: RNA processing > organelle machinery
Child terms with annotated genes: RNA processing > organelle machinery > pre-mRNA splicing > plastidial RNA splicing (21); RNA processing > organelle machinery > pre-mRNA splicing > mitochondrial RNA splicing (22)

RNA processing > organelle machinery > pre-mRNA splicing > plastidial RNA splicing (21):
- AT1G09900 (Pentatricopeptide repeat (PPR-like) superfamily protein)
- AT1G18440 (Peptidyl-tRNA hydrolase family protein)
- AT1G70200 (RNA-binding (RRM/RBD/RNP motifs) family protein)
- AT3G42630 (Pentatricopeptide repeat (PPR) superfamily protein)
- AT3G46870 (Pentatricopeptide repeat (PPR) superfamily protein)
- AT4G37510 (Ribonuclease III family protein)
- AT5G16140 (Peptidyl-tRNA hydrolase family protein)
- AT5G38290 (Peptidyl-tRNA hydrolase family protein)
- ATCG00040
- BSM (Mitochondrial transcription termination factor family protein)
- CAF1 (RNA-binding CRS1 / YhbY (CRM) domain-containing protein)
- CAF2 (RNA-binding CRS1 / YhbY (CRM) domain-containing protein)
- CFM2 (CRM family member 2)
- CFM3A (CRM family member 3A)
- CFM3B (CRM family member 3B)
- CRS1 (maize chloroplast splicing factor-like protein)
- emb1138 (DEAD box RNA helicase (RH3))
- EMB25 (DEAD/DEAH box helicase)
- OTP51 (endonuclease)
- OTP70 (Tetratricopeptide repeat (TPR)-like superfamily protein)
- WTF1 (Ubiquitin carboxyl-terminal hydrolase family protein)

RNA processing > organelle machinery > pre-mRNA splicing > mitochondrial RNA splicing (22):
ABO5 AT1G06270 AT1G66345 AT1G74350 AT2G44020 AT3G16010 AT3G27550 AT3G61360 AT4G01400 AT4G31010 AT5G04050 AT5G19830 AT5G46920 AT5G54890 AT5G64320 MATR nMAT1 OTP43 PMH1 PMH2 RUG3 WTF9
